Galactose metabolism in Candidatus Tokpelaia hoelldobleri

Class: Carbohydrate metabolism. Proteins placed by automatic annotation (unreviewed entries).

Member: UDP-glucose 4-epimerase (EC 5.1.3.2). Genes: BHV28_09800 (A0A1U9JUX0)
  UDP-alpha-D-glucose = UDP-alpha-D-galactose [RHEA:22168]
